EMBL GEMs Geobacter uraniireducens Rf4: Cofactor and Prosthetic Group Biosynthesis
Organism: Geobacter uraniireducens Rf4
115 reactions and 110 genes.
The model file names no subsystems; reactions are grouped by the subsystem or pathway that their identifiers have in BiGG, VMH, KEGG or MetaCyc, so a group may be only a fragment of its pathway.

1. Acyl-carrier protein synthase, EC 2.7.8.7
   Apoprotein + CoA -> Acyl carrier protein + H+ + Adenosine 3',5'-bisphosphate  (cytosol)
   Genes: WP_041245419.1

2. 4-amino-4-deoxychorismate synthase, EC 2.6.1.85
   Chorismate + L-Glutamine -> 4-amino-4-deoxychorismate + L-Glutamate  (cytosol)
   Genes: WP_011937544.1

3. 4-aminobenzoate synthase, EC 4.1.3.38
   4-amino-4-deoxychorismate -> 4-Aminobenzoate + H+ + Pyruvate  (cytosol)
   Genes: WP_011937544.1 or WP_011940427.1

4. Dihydropteroate synthase, EC 2.5.1.15
   4-Aminobenzoate + 6-hydroxymethyl-dihydropterin pyrophosphate -> Dihydropteroate + Diphosphate  (cytosol)
   Genes: WP_011939583.1

5. Dihydrofolate synthase, EC 6.3.2.17
   ATP + Dihydropteroate + L-Glutamate -> ADP + 7,8-Dihydrofolate + H+ + Phosphate  (cytosol)
   Genes: WP_011940099.1

6. Dihydrofolate reductase, EC 1.5.1.3
   7,8-Dihydrofolate + H+ + NADPH <-> NADP+ + 5,6,7,8-Tetrahydrofolate  (cytosol)
   Genes: WP_011937862.1

7. 1-deoxy-D-xylulose 5-phosphate synthase, EC 2.2.1.7
   Glyceraldehyde 3-phosphate + H+ + Pyruvate -> CO2 + 1-deoxy-D-xylulose 5-phosphate  (cytosol)
   Genes: WP_011937948.1 or WP_041245406.1

8. 1-deoxy-D-xylulose reductoisomerase, EC 1.1.1.267
   1-deoxy-D-xylulose 5-phosphate + H+ + NADPH -> 2-C-methyl-D-erythritol 4-phosphate + NADP+  (cytosol)
   Genes: WP_011940531.1

9. 2-C-methyl-D-erythritol 4-phosphate cytidylyltransferase, EC 2.7.7.60
   2-C-methyl-D-erythritol 4-phosphate + CTP + H+ -> 4-(cytidine 5'-diphospho)-2-C-methyl-D-erythritol + Diphosphate  (cytosol)
   Genes: WP_011940937.1

10. 4-(cytidine 5'-diphospho)-2-C-methyl-D-erythritol kinase, EC 2.7.1.148
   4-(cytidine 5'-diphospho)-2-C-methyl-D-erythritol + ATP -> 2-phospho-4-(cytidine 5'-diphospho)-2-C-methyl-D-erythritol + ADP + H+  (cytosol)
   Genes: WP_011940489.1

11. 2-C-methyl-D-erythritol 2,4-cyclodiphosphate synthase, EC 4.6.1.12
   2-phospho-4-(cytidine 5'-diphospho)-2-C-methyl-D-erythritol -> 2-C-methyl-D-erythritol 2,4-cyclodiphosphate + CMP  (cytosol)
   Genes: WP_011940938.1

12. Pyridoxine 5'-phosphate synthase
   1-deoxy-D-xylulose 5-phosphate + NAD+ + O-Phospho-4-hydroxy-L-threonine -> CO2 + H+ + 2 H2O + NADH + Pyridoxine 5'-phosphate + Phosphate  (cytosol)
   Genes: WP_011939579.1 and WP_011941041.1

13. Pyridoxine 5'-phosphate oxidase, EC 1.4.3.5
   O2 + Pyridoxine 5'-phosphate -> Hydrogen peroxide + Pyridoxal 5'-phosphate  (cytosol)
   Genes: WP_011939194.1

14. Alanine transaminase
   L-Alanine + Pyridoxal 5'-phosphate -> Pyridoxamine 5'-phosphate + Pyruvate  (cytosol)

15. Pyridoxamine 5'-phosphate oxidase, EC 1.4.3.5
   H2O + O2 + Pyridoxamine 5'-phosphate -> Hydrogen peroxide + Ammonium + Pyridoxal 5'-phosphate  (cytosol)
   Genes: WP_011939194.1

16. Thiazole phosphate synthesis
   ATP + Dehydroglycine + 1-deoxy-D-xylulose 5-phosphate + H+ + IscS with bound sulfur + NADPH -> 4-Methyl-5-(2-phosphoethyl)-thiazole + AMP + CO2 + 2 H2O + IscS sulfur acceptor protein + NADP+ + Diphosphate  (cytosol)
   Genes: (WP_011938406.1 and WP_011940465.1 and WP_011940467.1 and WP_011940726.1) or (WP_011938406.1 and WP_011940467.1 and WP_011940726.1 and WP_011940727.1) or (WP_011938728.1 and WP_011940465.1 and WP_011940467.1 and WP_011940726.1) or (WP_011938728.1 and WP_011940467.1 and WP_011940726.1 and WP_011940727.1)

17. Thiamine-phosphate diphosphorylase, EC 2.5.1.3
   2-Methyl-4-amino-5-hydroxymethylpyrimidine diphosphate + 4-Methyl-5-(2-phosphoethyl)-thiazole + H+ -> Diphosphate + Thiamin monophosphate  (cytosol)
   Genes: WP_011940647.1

18. Thiamine-phosphate kinase, EC 2.7.4.16
   ATP + Thiamin monophosphate -> ADP + Thiamine diphosphate  (cytosol)
   Genes: WP_011937628.1

19. ISC Cysteine desulfuration
   L-Cysteine + IscS sulfur acceptor protein -> L-Alanine + IscS with bound sulfur  (cytosol)
   Genes: WP_011938406.1 or WP_011938728.1 or WP_011939338.1

20. ISC [2Fe-2S] regeneration
   [2Fe-1S] desulfurated iron-sulfur cluster + IscS with bound sulfur + IscU scaffold protein -> 4 H+ + IscS sulfur acceptor protein + IscU with bound [2Fe-2S] cluster  (cytosol)
   Genes: (WP_011938406.1 and WP_011938727.1) or (WP_011938727.1 and WP_011938728.1)

21. ISC [2Fe-2S] Synthesis II
   FADH2 + 2 Fe2+ + 2 IscS with bound sulfur + IscU with bound [2Fe-2S] cluster -> FAD + 6 H+ + 2 IscS sulfur acceptor protein + IscU with two bound [2Fe-2S] clusters  (cytosol)
   Genes: (WP_011938406.1 and WP_011938727.1) or (WP_011938727.1 and WP_011938728.1)

22. ISC [4Fe-4S] Reduction
   FADH2 + 2 H+ + IscU with two bound [2Fe-2S] clusters -> FAD + IscU with bound [4Fe-4S] cluster  (cytosol)
   Genes: (WP_011938406.1 and WP_011938727.1) or (WP_011938727.1 and WP_011938728.1)

23. ISC [4Fe-4S] Transfer
   4 H+ + IscU with bound [4Fe-4S] cluster -> [4Fe-4S] iron-sulfur cluster + IscU scaffold protein  (cytosol)
   Genes: (WP_011938406.1 and WP_011938727.1) or (WP_011938727.1 and WP_011938728.1)

24. Iron-sulfur cluster damage (peroxide, spontaneous)
   2 [4Fe-4S] iron-sulfur cluster + 2 H+ + Hydrogen peroxide -> 2 [3Fe-4S] damaged iron-sulfur cluster + 2 Fe3+ + 2 H2O  (cytosol)
   Genes: none (spontaneous)

25. Iron-sulfur cluster repair
   [3Fe-4S] damaged iron-sulfur cluster + Fe2+ -> [4Fe-4S] iron-sulfur cluster  (cytosol)
   Genes: WP_011937374.1

26. Lipoate synthase
   [4Fe-4S] iron-sulfur cluster + 2 S-Adenosyl-L-methionine + H+ + NAD+ + Octanoate (protein bound) -> [2Fe-2S] iron-sulfur cluster + 2 5'-Deoxyadenosine + 2 Fe2+ + Lipoate (protein bound) + 2 L-Methionine + NADH  (cytosol)
   Genes: WP_011937341.1

27. Biotin synthase
   [2Fe-2S] iron-sulfur cluster + S-Adenosyl-L-methionine + Dethiobiotin -> [2Fe-1S] desulfurated iron-sulfur cluster + Biotin + 5'-Deoxyadenosine + H+ + L-Methionine  (cytosol)
   Genes: WP_011939121.1

28. Biotin synthase, EC 2.8.1.6
   Dethiobiotin + 2 Sulfur <-> Biotin + Hydrogen sulfide  (cytosol)

29. 5'-deoxyadenosine nuclosidase
   5'-Deoxyadenosine + H2O -> 5'-deoxyribose + Adenine  (cytosol)

30. Ferrochelatase, EC 4.99.1.1
   Fe2+ + Protoporphyrin -> 2 H+ + Protoheme  (cytosol)
   Genes: WP_011937118.1

31. Heme O synthase, EC 2.5.1.-
   Farnesyl diphosphate + H2O + Protoheme -> Heme O + Diphosphate  (cytosol)
   Genes: WP_083764737.1

32. Sirohydrochlorin ferrochelatase, EC 4.99.1.4
   Fe2+ + Sirohydrochlorin -> 3 H+ + Siroheme  (cytosol)
   Genes: WP_011937304.1

33. ISC [2Fe-2S] Transfer
   4 H+ + IscU with bound [2Fe-2S] cluster -> [2Fe-2S] iron-sulfur cluster + IscU scaffold protein  (cytosol)
   Genes: (WP_011938406.1 and WP_011938727.1) or (WP_011938727.1 and WP_011938728.1)

34. MoaD sulfuration (nadh, assumed)
   IscS with bound sulfur + MoaD Protein with bound AMP + NADH -> AMP + IscS sulfur acceptor protein + MoaD Protein with thiocarboxylate + NAD+  (cytosol)
   Genes: (WP_011938120.1 and WP_011938406.1) or (WP_011938120.1 and WP_011938728.1)

35. Molybdopterin synthase
   Cyclic pyranopterin monophosphate + Cu2+ + 2 MoaD Protein with thiocarboxylate -> 5 H+ + 2 MoaD Protein with carboxylate + Molybdopterin  (cytosol)
   Genes: WP_011938120.1 and WP_011939287.1

36. Molybdopterin synthase sulfurylase
   ATP + H+ + MoaD Protein with carboxylate -> MoaD Protein with bound AMP + Diphosphate  (cytosol)
   Genes: WP_011938119.1 or WP_011941183.1

37. Molybdopterin adenylyltransferase, EC 2.7.7.75
   ATP + H+ + Molybdopterin -> Adenylated molybdopterin + Diphosphate  (cytosol)
   Genes: WP_011940353.1

38. Bis-molybdenum cofactor synthase
   Molybdenum cofactor + Adenylated molybdopterin -> AMP + Bis-molybdenum cofactor + Cu2+  (cytosol)
   Genes: WP_011937403.1 or WP_011940355.1

39. Bis-molybdopterin guanine dinucleotide synthase (single GDP)
   Bis-molybdenum cofactor + GTP + H+ -> Bis-molybdopterin mono-guanine dinucleotide + Diphosphate  (cytosol)
   Genes: WP_011937404.1 or WP_011940188.1

40. Bis-molybdopterin guanine dinucleotide synthase
   Bis-molybdopterin mono-guanine dinucleotide + GTP + H+ -> Bis-molybdopterin guanine dinucleotide + Diphosphate  (cytosol)
   Genes: WP_011937404.1 or WP_011940188.1

41. Molybdenum cofactor synthase
   2 H+ + Molybdate + Adenylated molybdopterin -> AMP + Cu2+ + H2O + Molybdenum cofactor  (cytosol)
   Genes: WP_011937403.1 or WP_011940355.1

42. Molybdopterin guanine dinucleotide synthase
   GTP + H+ + Molybdenum cofactor -> Molybdopterin guanine dinucleotide + Diphosphate  (cytosol)
   Genes: WP_011937404.1 or WP_011940188.1

43. Glutamyl-tRNA synthetase, EC 6.1.1.24
   ATP + L-Glutamate + TRNA (Glu) -> AMP + L-Glutamyl-tRNA(Glu) + Diphosphate  (cytosol)
   Genes: WP_011939105.1 or WP_011939173.1

44. Glutamyl-tRNA reductase, EC 1.2.1.70
   L-Glutamyl-tRNA(Glu) + H+ + NADPH -> L-Glutamate 1-semialdehyde + NADP+ + TRNA (Glu)  (cytosol)
   Genes: WP_011937302.1

45. Glutamate-1-semialdehyde aminotransferase, EC 5.4.3.8
   L-Glutamate 1-semialdehyde <-> 5-Amino-4-oxopentanoate  (cytosol)
   Genes: WP_011941019.1

46. Porphobilinogen synthase, EC 4.2.1.24
   2 5-Amino-4-oxopentanoate -> H+ + 2 H2O + Porphobilinogen  (cytosol)
   Genes: WP_011937289.1

47. Hydroxymethylbilane synthase, EC 4.3.1.8
   H2O + 4 Porphobilinogen -> Hydroxymethylbilane + 4 Ammonium  (cytosol)
   Genes: WP_011937301.1

48. Uroporphyrinogen-III synthase, EC 4.2.1.75
   Hydroxymethylbilane -> H2O + Uroporphyrinogen III  (cytosol)
   Genes: WP_011937300.1

49. Uroporphyrinogen methyltransferase, EC 2.1.1.107
   2 S-Adenosyl-L-methionine + Uroporphyrinogen III -> 2 S-Adenosyl-L-homocysteine + Dihydrosirohydrochlorin + H+  (cytosol)
   Genes: WP_011937300.1 or WP_011937473.1

50. Sirohydrochlorin dehydrogenase (NAD), EC 1.3.1.76
   Dihydrosirohydrochlorin + NAD+ -> H+ + NADH + Sirohydrochlorin  (cytosol)
   Genes: WP_011937304.1

51. Uroporphyrinogen decarboxylase (uroporphyrinogen III), EC 4.1.1.37
   4 H+ + Uroporphyrinogen III -> 4 CO2 + Coproporphyrinogen III  (cytosol)
   Genes: WP_011936962.1

52. Coproporphyrinogen oxidase (O2 required), EC 1.3.3.3
   Coproporphyrinogen III + 2 H+ + O2 -> 2 CO2 + 2 H2O + Protoporphyrinogen IX  (cytosol)
   Genes: WP_011939978.1

53. Protoporphyrinogen oxidase (aerobic), EC 1.3.3.4
   1.5 O2 + Protoporphyrinogen IX -> 3 H2O + Protoporphyrin  (cytosol)
   Genes: WP_011940841.1

54. Oxygen Independent coproporphyrinogen-III oxidase, EC 1.3.99.22
   2 S-Adenosyl-L-methionine + Coproporphyrinogen III -> 2 CO2 + 2 5'-Deoxyadenosine + 2 L-Methionine + Protoporphyrinogen IX  (cytosol)
   Genes: WP_011937069.1 or WP_011939978.1

55. O-Phospho-4-hydroxy-L-threonine:2-oxoglutarate aminotransferase, EC 2.6.1.52
   L-Glutamate + 2-Oxo-3-hydroxy-4-phosphobutanoate <-> 2-Oxoglutarate + O-Phospho-4-hydroxy-L-threonine  (cytosol)
   Genes: WP_011937796.1

56. 4-amino-2-methyl-5-phosphomethylpyrimidine synthetase
   5-amino-1-(5-phospho-D-ribosyl)imidazole + H2O + NAD+ -> 4-Amino-2-methyl-5-phosphomethylpyrimidine + 2 Formate + 3 H+ + NADH  (cytosol)
   Genes: WP_011940648.1

57. Phosphomethylpyrimidine kinase, EC 2.7.4.7
   4-Amino-2-methyl-5-phosphomethylpyrimidine + ATP -> 2-Methyl-4-amino-5-hydroxymethylpyrimidine diphosphate + ADP  (cytosol)
   Genes: WP_011940647.1

58. Aspartate 1-decarboxylase, EC 4.1.1.15
   L-Aspartate + H+ -> Beta-Alanine + CO2  (cytosol)
   Genes: WP_011937881.1 or WP_011938972.1

59. Pantothenate synthase, EC 6.3.2.1
   Beta-Alanine + ATP + (R)-Pantoate -> AMP + H+ + (R)-Pantothenate + Diphosphate  (cytosol)
   Genes: WP_011938971.1

60. Pantothenate kinase, EC 2.7.1.33
   ATP + (R)-Pantothenate -> D-4'-Phosphopantothenate + ADP + H+  (cytosol)
   Genes: WP_011939663.1

61. Cobinamide adenyltransferase, EC 2.5.1.17
   ATP + Cobinamide + H+ <-> Adenosyl cobinamide + Inorganic triphosphate  (cytosol)
   Genes: WP_011937019.1 or WP_011938918.1

62. Cob(I)alamin adenosyltransferase, EC 2.5.1.17
   ATP + Cob(I)alamin + H+ <-> Adenosylcobalamin + Inorganic triphosphate  (cytosol)
   Genes: WP_011937019.1 or WP_011938918.1

63. Cobinamide adenyltransferase
   ATP + Cobinamide + H2O -> Adenosyl cobinamide + Phosphate + Diphosphate  (cytosol)
   Genes: WP_011937019.1

64. Cob(I)alamin adenosyltransferase, EC 2.5.1.17
   ATP + Cob(I)alamin + H2O -> Adenosylcobalamin + Phosphate + Diphosphate  (cytosol)
   Genes: WP_011937019.1

65. Cyclic pyranopterin monophosphate synthase, EC 4.1.99.18
   GTP + H2O -> Cyclic pyranopterin monophosphate + Diphosphate  (cytosol)
   Genes: (WP_011939288.1 and WP_011940354.1) or (WP_011940354.1 and WP_011940384.1)

66. 3,4-Dihydroxy-2-butanone-4-phosphate synthase, EC 4.1.99.12
   D-Ribulose 5-phosphate -> 3,4-dihydroxy-2-butanone 4-phosphate + Formate + H+  (cytosol)
   Genes: WP_011939067.1

67. Riboflavin synthase, EC 2.5.1.78
   4-(1-D-Ribitylamino)-5-aminouracil + 3,4-dihydroxy-2-butanone 4-phosphate -> 6,7-Dimethyl-8-(1-D-ribityl)lumazine + 2 H2O + Phosphate  (cytosol)
   Genes: WP_011939066.1 and WP_011939068.1

68. Riboflavin synthase, EC 2.5.1.9
   2 6,7-Dimethyl-8-(1-D-ribityl)lumazine -> 4-(1-D-Ribitylamino)-5-aminouracil + Riboflavin  (cytosol)
   Genes: WP_011939066.1 and WP_011939068.1

69. Riboflavin kinase, EC 2.7.1.26
   ATP + Riboflavin -> ADP + FMN + H+  (cytosol)
   Genes: WP_011939536.1

70. FMN adenylyltransferase, EC 2.7.7.2
   ATP + FMN + H+ -> FAD + Diphosphate  (cytosol)
   Genes: WP_011939536.1

71. FMN reductase, EC 1.5.1.42
   FMN + H+ + NADH -> Reduced FMN + NAD+  (cytosol)
   Genes: WP_011941179.1

72. 1-hydroxy-2-methyl-2-(E)-butenyl 4-diphosphate reductase (dmpp), EC 1.17.1.2
   H+ + 1-hydroxy-2-methyl-2-(E)-butenyl 4-diphosphate + NADH -> Dimethylallyl diphosphate + H2O + NAD+  (cytosol)
   Genes: WP_011938381.1 or WP_011938382.1

73. Dimethylallyltranstransferase, EC 2.5.1.1
   Dimethylallyl diphosphate + Isopentenyl diphosphate -> Geranyl diphosphate + Diphosphate  (cytosol)
   Genes: WP_011939062.1 or WP_011940547.1

74. Geranyltranstransferase, EC 2.5.1.10
   Geranyl diphosphate + Isopentenyl diphosphate -> Farnesyl diphosphate + Diphosphate  (cytosol)
   Genes: WP_011939062.1 or WP_011940547.1

75. Octaprenyl pyrophosphate synthase, EC 2.5.1.90
   Farnesyl diphosphate + 5 Isopentenyl diphosphate -> All-trans-Octaprenyl diphosphate + 5 Diphosphate  (cytosol)
   Genes: WP_011940547.1

76. 1,4-dihydroxy-2-naphthoate octaprenyltransferase
   1,4-Dihydroxy-2-naphthoate + All-trans-Octaprenyl diphosphate -> 2-Demethylmenaquinone 8 + CO2 + H+ + Diphosphate  (cytosol)

77. S-adenosylmethione:2-demethylmenaquinone methyltransferase
   2-Demethylmenaquinone 8 + S-Adenosyl-L-methionine -> S-Adenosyl-L-homocysteine + H+ + Menaquinone 8  (cytosol)
   Genes: WP_085949363.1

78. L-aspartate oxidase
   L-Aspartate + Menaquinone 8 -> H+ + Iminoaspartate + Menaquinol 8  (cytosol)

79. Quinolinate synthase, EC 2.5.1.72
   Dihydroxyacetone phosphate + Iminoaspartate -> 2 H2O + Phosphate + Quinolinate  (cytosol)
   Genes: WP_011937144.1

80. Nicotinate-nucleotide diphosphorylase (carboxylating), EC 2.4.2.19
   2 H+ + 5-Phospho-alpha-D-ribose 1-diphosphate + Quinolinate -> CO2 + Nicotinate D-ribonucleotide + Diphosphate  (cytosol)
   Genes: WP_011939665.1

81. 1,4-dihydroxy-2-naphthoate octaprenyltransferase, EC 2.5.1.74
   1,4-Dihydroxy-2-naphthoate + H+ + All-trans-Octaprenyl diphosphate -> 2-Demethylmenaquinol 8 + CO2 + Diphosphate  (cytosol)
   Genes: WP_011941055.1 and WP_011941056.1

82. S-adenosylmethione:2-demthylmenaquinole methyltransferase (menaquinone 8), EC 2.1.1.163
   2-Demethylmenaquinol 8 + S-Adenosyl-L-methionine -> S-Adenosyl-L-homocysteine + H+ + Menaquinol 8  (cytosol)
   Genes: WP_011937952.1 or WP_011938284.1 or WP_085949363.1

83. Undecaprenyl diphosphate synthase, EC 2.5.1, 2.5.1.31, 2.5.1.
   Farnesyl diphosphate + 8 Isopentenyl diphosphate -> 8 Diphosphate + Undecaprenyl diphosphate  (cytosol)
   Genes: WP_011940533.1

84. Erythrose 4-phosphate dehydrogenase, EC 1.2.1.72
   D-Erythrose 4-phosphate + H2O + NAD+ <-> 4-Phospho-D-erythronate + 2 H+ + NADH  (cytosol)
   Genes: WP_011938953.1 or WP_011939511.1

85. Erythronate 4-phosphate (4per) dehydrogenase, EC 1.1.1.290
   4-Phospho-D-erythronate + NAD+ <-> H+ + NADH + 2-Oxo-3-hydroxy-4-phosphobutanoate  (cytosol)
   Genes: WP_011938637.1

86. GDP diphosphokinase, EC 2.7.6.5
   ATP + GDP -> AMP + H+ + Guanosine 3',5'-bis(diphosphate)  (cytosol)
   Genes: WP_011939987.1

87. Guanosine-3',5'-bis(diphosphate) 3'-diphosphatase, EC 3.1.7.2
   H2O + Guanosine 3',5'-bis(diphosphate) -> GDP + Diphosphate  (cytosol)
   Genes: WP_011940083.1

88. Glutathione oxidoreductase, EC 1.8.1.7
   Oxidized glutathione + H+ + NADPH <-> 2 Reduced glutathione + NADP+  (cytosol)

89. GTP cyclohydrolase I, EC 3.5.4.16
   GTP + H2O -> 2-Amino-4-hydroxy-6-(erythro-1,2,3-trihydroxypropyl)dihydropteridine triphosphate + Formate + H+  (cytosol)
   Genes: WP_041246191.1

90. Dihydroneopterin triphosphate pyrophosphatase, EC 3.6.1.67
   2-Amino-4-hydroxy-6-(erythro-1,2,3-trihydroxypropyl)dihydropteridine triphosphate + H2O -> Dihydroneopterin monophosphate + H+ + Diphosphate  (cytosol)
   Genes: WP_011937121.1 or WP_011939347.1 or WP_011941069.1 or WP_041245207.1

91. Dihydroneopterin monophosphate dephosphorylase, EC 3.6.1.-
   Dihydroneopterin monophosphate + H2O -> Dihydroneopterin + Phosphate  (cytosol)
   Genes: WP_011941069.1 or WP_041245472.1

92. Dihydroneopterin aldolase reversible, EC 4.1.2.25
   Dihydroneopterin <-> 6-hydroxymethyl dihydropterin + Glycolaldehyde  (cytosol)
   Genes: WP_011937639.1

93. 6-hydroxymethyl-dihydropterin pyrophosphokinase, EC 2.7.6.3
   6-hydroxymethyl dihydropterin + ATP -> 6-hydroxymethyl-dihydropterin pyrophosphate + AMP + H+  (cytosol)
   Genes: WP_011937637.1

94. GTP cyclohydrolase II (25drapp), EC 3.5.4.25
   GTP + 3 H2O -> 2,5-Diamino-6-(ribosylamino)-4-(3H)-pyrimidinone 5'-phosphate + Formate + 2 H+ + Diphosphate  (cytosol)
   Genes: WP_011939067.1

95. Diaminohydroxyphosphoribosylaminopryrimidine deaminase (25drapp), EC 3.5.4.26
   2,5-Diamino-6-(ribosylamino)-4-(3H)-pyrimidinone 5'-phosphate + H+ + H2O -> 5-Amino-6-(5'-phosphoribosylamino)uracil + Ammonium  (cytosol)
   Genes: WP_011939069.1

96. 5-amino-6-(5-phosphoribosylamino)uracil reductase, EC 1.1.1.193
   5-Amino-6-(5'-phosphoribosylamino)uracil + H+ + NADPH -> 5-Amino-6-(5'-phosphoribitylamino)uracil + NADP+  (cytosol)
   Genes: WP_011939069.1

97. Pyrimidine phosphatase, EC 3.1.3.-
   5-Amino-6-(5'-phosphoribitylamino)uracil + H2O -> 4-(1-D-Ribitylamino)-5-aminouracil + Phosphate  (cytosol)

98. GTP diphosphokinase, EC 2.7.6.5
   ATP + GTP -> AMP + Guanosine 3'-diphosphate 5'-triphosphate + H+  (cytosol)
   Genes: WP_011939987.1

99. Guanosine 3'-diphosphate 5'-triphosphate 3'-diphosphatase, EC 3.1.7.2
   Guanosine 3'-diphosphate 5'-triphosphate + H2O -> GTP + Diphosphate  (cytosol)
   Genes: WP_011940083.1

100. Hydroxymethylpyrimidine kinase (ATP), EC 2.7.1.49
   4-Amino-5-hydroxymethyl-2-methylpyrimidine + ATP -> 4-Amino-2-methyl-5-phosphomethylpyrimidine + ADP + H+  (cytosol)
   Genes: WP_011940647.1

101. 1-hydroxy-2-methyl-2-(E)-butenyl 4-diphosphate reductase (ipdp), EC 1.17.1.2
   H+ + 1-hydroxy-2-methyl-2-(E)-butenyl 4-diphosphate + NADH -> H2O + Isopentenyl diphosphate + NAD+  (cytosol)
   Genes: WP_011938381.1 or WP_011938382.1

102. Lipoyl(octanoyl) transferase
   H+ + Octanoyl-ACP (n-C8:0ACP) -> Acyl carrier protein + Octanoate (protein bound)  (cytosol)
   Genes: WP_011938191.1

103. 3-methyl-2-oxobutanoate hydroxymethyltransferase, EC 2.1.2.11
   3-Methyl-2-oxobutanoate + H2O + 5,10-Methylenetetrahydrofolate -> 2-Dehydropantoate + 5,6,7,8-Tetrahydrofolate  (cytosol)
   Genes: WP_011938970.1

104. 2-dehydropantoate 2-reductase, EC 1.1.1.169
   2-Dehydropantoate + H+ + NADPH -> NADP+ + (R)-Pantoate  (cytosol)
   Genes: WP_011939109.1

105. NAD diphosphatase, EC 3.6.1.9
   H2O + NAD+ -> AMP + 2 H+ + NMN  (cytosol)
   Genes: WP_011938224.1 or WP_011940127.1

106. Nicotinamide-nucleotide adenylyltransferase, EC 2.7.7.18
   ATP + H+ + NMN -> NAD+ + Diphosphate  (cytosol)

107. NMN nucleosidase, EC 3.2.2.14
   H2O + NMN -> H+ + Nicotinamide + Alpha-D-Ribose 5-phosphate  (cytosol)

108. Nicotinamidase, EC 3.5.1.19
   H2O + Nicotinamide -> Nicotinate + Ammonium  (cytosol)
   Genes: WP_011938123.1 or WP_011938639.1 or WP_085949367.1

109. Nicotinic acid mononucleotide pyrophosphorylase, EC 6.3.4.21
   ATP + H2O + Nicotinate + 5-Phospho-alpha-D-ribose 1-diphosphate -> ADP + Nicotinate D-ribonucleotide + Phosphate + Diphosphate  (cytosol)
   Genes: WP_011938655.1

110. NAD kinase, EC 2.7.1.23
   ATP + NAD+ -> ADP + H+ + NADP+  (cytosol)
   Genes: WP_041245363.1

111. NAD synthase (nh3), EC 6.3.1.5
   ATP + Deamino-NAD+ + Ammonium -> AMP + H+ + NAD+ + Diphosphate  (cytosol)
   Genes: WP_011940556.1 and WP_011940557.1

112. Phosphopantothenoylcysteine decarboxylase, EC 4.1.1.36
   N-((R)-4-Phosphopantothenoyl)-L-cysteine + H+ -> CO2 + Pantetheine 4'-phosphate  (cytosol)
   Genes: WP_011939768.1

113. Pantetheine-phosphate adenylyltransferase, EC 2.7.7.3
   ATP + H+ + Pantetheine 4'-phosphate -> Dephospho-CoA + Diphosphate  (cytosol)
   Genes: WP_011939365.1

114. Dephospho-CoA kinase, EC 2.7.1.24
   ATP + Dephospho-CoA -> ADP + CoA + H+  (cytosol)
   Genes: WP_011940450.1

115. Tyrosine lyase, EC 4.1.99.19
   S-Adenosyl-L-methionine + NADPH + L-Tyrosine -> P-Cresol + 5'-Deoxyadenosine + Dehydroglycine + H+ + L-Methionine + NADP+  (cytosol)
   Genes: WP_011940466.1

Genes: WP_041245419.1, WP_011937544.1, WP_011940427.1, WP_011937952.1, WP_011938284.1, WP_085949363.1, WP_011940648.1, WP_011939069.1, WP_011937881.1, WP_011938972.1, WP_011937403.1, WP_011940355.1, WP_011937404.1, WP_011940188.1, WP_011939121.1, WP_011937019.1, WP_011938918.1, WP_011940489.1, WP_011939288.1, WP_011940354.1, WP_011940384.1, WP_011939978.1, WP_011937069.1, WP_011939067.1, WP_011937862.1, WP_011940099.1, WP_011941055.1, WP_011941056.1, WP_011937639.1, WP_011939583.1, WP_011939062.1, WP_011940547.1, WP_011938381.1, WP_011938382.1, WP_011941069.1, WP_041245472.1, WP_011937121.1, WP_011939347.1, WP_041245207.1, WP_011940450.1, WP_011939109.1, WP_011940531.1, WP_011937948.1, WP_041245406.1, WP_011938953.1, WP_011939511.1, WP_011937118.1, WP_011937374.1, WP_011939536.1, WP_011941179.1, WP_011941019.1, WP_011939987.1, WP_011940083.1, WP_011937302.1, WP_011939105.1, WP_011939173.1, WP_041246191.1, WP_083764737.1, WP_011937301.1, WP_011940647.1, WP_011937637.1, WP_011938406.1, WP_011938727.1, WP_011938728.1, WP_011939338.1, WP_011938191.1, WP_011937341.1, WP_011940938.1, WP_011940937.1, WP_011938120.1, WP_011938970.1, WP_011940353.1, WP_011939287.1, WP_011938119.1, WP_011941183.1, WP_011938224.1, WP_011940127.1, WP_041245363.1, WP_011940556.1, WP_011940557.1, WP_011938655.1, WP_011938123.1, WP_011938639.1, WP_085949367.1, WP_011939665.1, WP_011937796.1, WP_011938971.1, WP_011939194.1, WP_011939579.1, WP_011941041.1, WP_011938637.1, WP_011939663.1, WP_011937289.1, WP_011939768.1, WP_011940841.1, WP_011939365.1, WP_011937144.1, WP_011939066.1, WP_011939068.1, WP_011937304.1, WP_011940465.1, WP_011940467.1, WP_011940726.1, WP_011940727.1, WP_011937628.1, WP_011940466.1, WP_011940533.1, WP_011937300.1, WP_011937473.1, WP_011936962.1